Organism: Canis lupus familiaris

Ligands in cell-cell communication lists:
- CXCL12: listed by ConnectomeDB2025; inferred from the human pair; PMID 26971834

Receptor: GPR17